Pentose phosphate pathway in Ferrovibrio terrae

Class: Carbohydrate degradation. Proteins placed by automatic annotation (unreviewed entries).

Sub-pathway: D-glyceraldehyde 3-phosphate and beta-D-fructose 6-phosphate from D-ribose 5-phosphate and D-xylulose 5-phosphate (non-oxidative stage)
Step 2 of 3: transaldolase (EC 2.2.1.2). Genes: fsa (FNB15_02195, A0A516GXB3)
  D-sedoheptulose 7-phosphate + D-glyceraldehyde 3-phosphate = D-erythrose 4-phosphate + beta-D-fructose 6-phosphate [RHEA:17053]

Sub-pathway: D-ribulose 5-phosphate from D-glucose 6-phosphate (oxidative stage)
Step 1 of 3: glucose-6-phosphate dehydrogenase (NADP(+)) (EC 1.1.1.49); glucose-6-phosphate dehydrogenase [NAD(P)(+)] (EC 1.1.1.363). Genes: zwf (FNB15_00110, A0A516GW78)
  D-glucose 6-phosphate + NADP(+) = 6-phospho-D-glucono-1,5-lactone + NADPH + H(+) [RHEA:15841]
